MapMan bin: Cell cycle organisation > cell cycle control > cyclin-dependent regulation > cyclin-dependent protein kinase complex > catalytic component CDKD
Species: Anthoceros agrestis
Database: MapMan bin assignment (PLAZA 5.0)
Identifier: 13.1.1.2.4
Parent bin: Cell cycle organisation > cell cycle control > cyclin-dependent regulation > cyclin-dependent protein kinase complex

Genes assigned to this bin (1):
- AagrBONN_evm.TU.Sc2ySwM_228.1705
